A KEGG organism pathway
Organism: Domibacillus sp. DTU_2020_1001157_1_SI_ALB_TIR_016 (Prokaryotes > Bacteria > Bacilli > Domibacillus)
Genes are placed on KEGG's reference pathway by orthology. The organism may not use every step.

Genes
  pnp (RRU94_19385): polyribonucleotide nucleotidyltransferase [K00962; EC 2.7.7.8]
  dnaB (RRU94_08580): replicative DNA helicase [K02314; EC 5.6.2.3]
  RRU94_15945: DnaB-like helicase C-terminal domain-containing protein [K02314; EC 5.6.2.3]
  dnaG (RRU94_14320): DNA primase [K02316; EC 2.7.7.101]
  polA (RRU94_13370): DNA polymerase I [K02335; EC 2.7.7.7]
  dnaE (RRU94_13295): DNA polymerase III subunit alpha [K02337; EC 2.7.7.7]
  dnaN (RRU94_08445): DNA polymerase III subunit beta [K02338; EC 2.7.7.7]
  holA (RRU94_14165): DNA polymerase III subunit delta [K02340; EC 2.7.7.7]
  holB (RRU94_08295): DNA polymerase III subunit delta' [K02341; EC 2.7.7.7]
  RRU94_20905: exonuclease domain-containing protein [K02342; EC 2.7.7.7]
  RRU94_23755: exonuclease domain-containing protein [K02342; EC 2.7.7.7]
  dnaX (RRU94_08350): DNA polymerase III subunit gamma/tau [K02343; EC 2.7.7.7]
  ssb (RRU94_08545): single-strand DNA-binding protein [K03111]
  ssb (RRU94_10020): single-strand DNA-binding protein [K03111]
  topB (RRU94_02425): DNA topoisomerase III [K03169; EC 5.6.2.1]
  RRU94_22525: DNA topoisomerase III [K03169; EC 5.6.2.1]
  RRU94_24095: DNA topoisomerase 3 [K03169; EC 5.6.2.1]
  ruvA (RRU94_13880): Holliday junction branch migration protein RuvA [K03550]
  ruvB (RRU94_13885): Holliday junction branch migration DNA helicase RuvB [K03551; EC 5.6.2.4]
  recA (RRU94_19270): recombination protein RecA [K03553]
  recX (RRU94_21950): regulatory protein [K03565]
  RRU94_14020: ATP-dependent RecD-like DNA helicase [K03581; EC 3.1.11.5]
  recO (RRU94_14295): DNA repair protein RecO (recombination protein O) [K03584]
  recF (RRU94_08435): DNA replication and repair protein RecF [K03629]
  recN (RRU94_14710): DNA repair protein RecN (Recombination protein N) [K03631]
  recQ (RRU94_10945): DNA helicase RecQ [K03654; EC 5.6.2.4]
  RRU94_15000: ATP-dependent DNA helicase RecQ [K03654; EC 5.6.2.4]
  recG (RRU94_19800): ATP-dependent DNA helicase RecG [K03655; EC 5.6.2.4]
  helD (RRU94_09330): RNA polymerase recycling motor HelD [K03657; EC 5.6.2.4]
  pcrA (RRU94_22870): DNA helicase PcrA [K03657; EC 5.6.2.4]
  recU (RRU94_15295): recombination protein U [K03700]
  RRU94_19435: PolC-type DNA polymerase III [K03763; EC 2.7.7.7]
  priA (RRU94_19865): primosomal protein N' [K04066; EC 5.6.2.4]
  recR (RRU94_08340): recombination protein RecR [K06187]
  recJ (RRU94_13950): single-stranded-DNA-specific exonuclease [K07462; EC 3.1.-.-]
  dnaI (RRU94_13405): primosomal protein DnaI [K11144]
  addA (RRU94_21450): helicase-exonuclease AddAB subunit AddA [K16898; EC 5.6.2.4, 3.1.-.-]
  addB (RRU94_21455): helicase-exonuclease AddAB subunit AddB [K16899; EC 5.6.2.4, 3.1.-.-]

Name of this pathway: Homologous recombination - Domibacillus sp. DTU_2020_1001157_1_SI_ALB_TIR_016
KEGG pathway dom03440
Class: Genetic Information Processing > Replication and repair
